Organism: Carica papaya
Source: PlantRegMap
Method: promoter scan with the factor's binding motif, no further support

Genes with the motif in their promoter (354):
evm.TU.supercontig_46.97, evm.TU.supercontig_135.28, evm.TU.supercontig_129.32, evm.TU.supercontig_32.62, evm.TU.supercontig_61.4, evm.TU.supercontig_73.70, evm.TU.supercontig_55.144, evm.TU.supercontig_87.46, evm.TU.supercontig_373.3, evm.TU.supercontig_94.27, evm.TU.supercontig_55.32, evm.TU.supercontig_3368.1, evm.TU.supercontig_2423.1, evm.TU.contig_44811, evm.TU.supercontig_70.69, evm.TU.contig_43819, evm.TU.supercontig_78.66, evm.TU.supercontig_45.22, evm.TU.supercontig_2.23, evm.TU.supercontig_336.1, evm.TU.supercontig_145.26, evm.TU.supercontig_29.138, evm.TU.supercontig_187.15, evm.TU.contig_46894, evm.TU.supercontig_89.73,
gevm.TU.contig_33332.2, evm.TU.supercontig_104.91, evm.TU.supercontig_298.2, evm.TU.supercontig_190.26, evm.TU.supercontig_5.220, gevm.TU.contig_30628.2, evm.TU.supercontig_17.79, evm.TU.supercontig_81.111, evm.TU.supercontig_92.93, evm.TU.supercontig_2.220, evm.TU.supercontig_9.228, evm.TU.supercontig_58.117, evm.TU.supercontig_13.51, evm.TU.supercontig_121.10, evm.TU.supercontig_1.196, evm.TU.supercontig_1.239, evm.TU.supercontig_176.31, evm.TU.supercontig_48.112, evm.TU.supercontig_127.48, evm.TU.supercontig_836.1, evm.TU.supercontig_65.117, evm.TU.supercontig_22.28, evm.TU.supercontig_63.35, gevm.TU.contig_41894.1, evm.TU.supercontig_140.33,
evm.TU.supercontig_50.95, evm.TU.supercontig_14.7, evm.TU.supercontig_152.36, evm.TU.contig_43168, evm.TU.supercontig_37.70, evm.TU.supercontig_228.22, evm.TU.supercontig_90.29, evm.TU.supercontig_8.18, evm.TU.supercontig_4.135, evm.TU.supercontig_10.270, evm.TU.supercontig_65.94, evm.TU.contig_42266, evm.TU.supercontig_2423.2, evm.TU.supercontig_100.5, evm.TU.supercontig_51.160, evm.TU.supercontig_728.1, evm.TU.supercontig_5.152, evm.TU.supercontig_1.142, evm.TU.supercontig_128.57, evm.TU.supercontig_8.19, evm.TU.supercontig_1.17, evm.TU.supercontig_43.97, evm.TU.supercontig_26.219, evm.TU.supercontig_50.99, evm.TU.supercontig_88.28,
evm.TU.supercontig_23.61, evm.TU.supercontig_22.31, evm.TU.supercontig_20.52, evm.TU.supercontig_19.213, evm.TU.contig_30749, evm.TU.supercontig_867.1, evm.TU.supercontig_146.39, evm.TU.supercontig_136.56, evm.TU.supercontig_108.20, evm.TU.supercontig_14.80, evm.TU.supercontig_30.156, evm.TU.contig_43583, evm.TU.supercontig_75.51, evm.TU.supercontig_142.45, evm.TU.contig_36379, evm.TU.contig_32037, evm.TU.supercontig_83.9, evm.TU.supercontig_78.11, evm.TU.supercontig_18.48, evm.TU.supercontig_20.101, evm.TU.supercontig_36.119, evm.TU.supercontig_9.173, evm.TU.supercontig_29.42, evm.TU.supercontig_817.2, evm.TU.supercontig_10.22,
evm.TU.supercontig_6.361, gevm.TU.contig_38122.2, evm.TU.supercontig_90.61, evm.TU.supercontig_44.35, evm.TU.supercontig_12.36, evm.TU.supercontig_138.20, evm.TU.supercontig_867.2, evm.TU.supercontig_104.15, evm.TU.supercontig_28.63, evm.TU.supercontig_32.10, evm.TU.supercontig_248.6, evm.TU.supercontig_55.155, evm.TU.supercontig_48.153, evm.TU.supercontig_33.120, evm.TU.supercontig_84.103, evm.TU.supercontig_25.4, evm.TU.supercontig_20.67, evm.TU.supercontig_26.114, evm.TU.supercontig_137.2, evm.TU.contig_37837, evm.TU.supercontig_39.42, evm.TU.supercontig_11.139, evm.TU.supercontig_309.5, evm.TU.supercontig_43.70, evm.TU.supercontig_3.20,
evm.TU.supercontig_56.37, evm.TU.supercontig_191.14, evm.TU.supercontig_19.156, evm.TU.supercontig_56.17, evm.TU.supercontig_152.3, evm.TU.supercontig_33.129, evm.TU.supercontig_328.7, evm.TU.supercontig_136.46, evm.TU.supercontig_12.2, evm.TU.supercontig_7.228, evm.TU.supercontig_800.2, evm.TU.supercontig_85.84, evm.TU.supercontig_21.210, evm.TU.supercontig_16.96, evm.TU.supercontig_190.4, evm.TU.supercontig_50.129, evm.TU.supercontig_3815.2, evm.TU.contig_44828, evm.TU.supercontig_32.145, evm.TU.supercontig_36.148, evm.TU.supercontig_129.28, evm.TU.supercontig_49.142, evm.TU.supercontig_38.36, evm.TU.contig_29215, evm.TU.supercontig_11.140,
evm.TU.supercontig_39.77, evm.TU.supercontig_4.134, evm.TU.supercontig_36.164, evm.TU.supercontig_109.26, evm.TU.supercontig_21.108, evm.TU.supercontig_108.17, evm.TU.supercontig_146.13, evm.TU.supercontig_34.216, evm.TU.contig_34101, evm.TU.supercontig_136.32, evm.TU.supercontig_167.24, evm.TU.supercontig_181.2, evm.TU.supercontig_104.55, evm.TU.contig_43582, evm.TU.supercontig_631.2, evm.TU.supercontig_111.16, evm.TU.supercontig_42.141, evm.TU.supercontig_165.50, evm.TU.supercontig_145.25, evm.TU.supercontig_38.72, evm.TU.supercontig_75.95, evm.TU.supercontig_69.37, evm.TU.supercontig_109.36, evm.TU.supercontig_301.6, evm.TU.supercontig_3.68,
evm.TU.supercontig_61.34, evm.TU.supercontig_67.66, evm.TU.contig_32256, evm.TU.supercontig_21.134, evm.TU.supercontig_25.161, evm.TU.supercontig_13.61, evm.TU.supercontig_26.111, evm.TU.supercontig_8.122, evm.TU.supercontig_4.1, evm.TU.supercontig_208.5, evm.TU.supercontig_50.65, evm.TU.supercontig_0.168, evm.TU.supercontig_28.121, evm.TU.supercontig_39.60, evm.TU.contig_41191, evm.TU.contig_46358, evm.TU.supercontig_92.48, evm.TU.supercontig_13.31, evm.TU.supercontig_94.37, evm.TU.contig_48066, evm.TU.supercontig_156.7, evm.TU.supercontig_8.300, evm.TU.supercontig_3.307, evm.TU.supercontig_39.94, evm.TU.supercontig_2635.1,
evm.TU.supercontig_66.118, evm.TU.supercontig_20.51, evm.TU.contig_34602, evm.TU.supercontig_0.100, evm.TU.supercontig_282.3, evm.TU.supercontig_150.49, evm.TU.supercontig_36.90, evm.TU.supercontig_42.67, evm.TU.supercontig_40.74, evm.TU.supercontig_184.18, evm.TU.supercontig_121.11, evm.TU.supercontig_8.189, evm.TU.supercontig_134.6, evm.TU.supercontig_119.43, evm.TU.supercontig_138.3, evm.TU.supercontig_73.55, evm.TU.supercontig_53.155, evm.TU.supercontig_7.187, evm.TU.supercontig_12.108, evm.TU.supercontig_155.23, evm.TU.supercontig_40.57, evm.TU.supercontig_27.154, evm.TU.supercontig_66.46, evm.TU.contig_44539, evm.TU.supercontig_99.34,
evm.TU.supercontig_68.21, evm.TU.supercontig_106.59, evm.TU.supercontig_146.20, gevm.TU.contig_30412.1, evm.TU.contig_47404, evm.TU.supercontig_84.99, evm.TU.supercontig_23.91, evm.TU.supercontig_885.2, evm.TU.supercontig_1815.2, evm.TU.supercontig_2283.3, evm.TU.supercontig_14.133, evm.TU.supercontig_136.47, evm.TU.supercontig_131.30, evm.TU.supercontig_15.127, evm.TU.supercontig_17.184, evm.TU.contig_34243, evm.TU.supercontig_44.94, evm.TU.supercontig_137.26, evm.TU.supercontig_845.4, evm.TU.supercontig_2405.1, evm.TU.supercontig_13.52, evm.TU.supercontig_130.15, evm.TU.supercontig_36.167, evm.TU.supercontig_103.32, evm.TU.supercontig_239.5,
evm.TU.supercontig_11.50, evm.TU.supercontig_948.2, evm.TU.supercontig_695.3, evm.TU.supercontig_4352.1, evm.TU.supercontig_107.126, evm.TU.supercontig_81.59, evm.TU.supercontig_24.2, evm.TU.supercontig_150.17, evm.TU.supercontig_66.38, evm.TU.supercontig_2.259, evm.TU.contig_40679, evm.TU.supercontig_20.84, evm.TU.supercontig_93.13, evm.TU.supercontig_41.42, evm.TU.supercontig_199.8, evm.TU.supercontig_107.74, evm.TU.contig_36087, evm.TU.supercontig_190.39, evm.TU.supercontig_91.23, evm.TU.supercontig_86.40, evm.TU.supercontig_48.61, evm.TU.supercontig_1369.3, evm.TU.supercontig_8.152, evm.TU.supercontig_92.73, evm.TU.supercontig_42.182,
evm.TU.supercontig_136.64, evm.TU.supercontig_151.43, evm.TU.supercontig_26.131, evm.TU.supercontig_88.37, evm.TU.supercontig_151.4, evm.TU.supercontig_36.174, evm.TU.supercontig_22.19, evm.TU.supercontig_21.182, evm.TU.supercontig_77.89, evm.TU.supercontig_101.40, evm.TU.supercontig_66.113, evm.TU.supercontig_26.229, evm.TU.contig_32163, evm.TU.supercontig_42.179, evm.TU.supercontig_85.76, gevm.TU.contig_33360.2, evm.TU.supercontig_263.10, evm.TU.supercontig_160.23, evm.TU.supercontig_1420.1, gevm.TU.contig_27553.4, evm.TU.supercontig_80.96, evm.TU.supercontig_50.149, evm.TU.supercontig_994.1, evm.TU.supercontig_4.190, evm.TU.supercontig_43.77,
evm.TU.supercontig_881.2, evm.TU.supercontig_14.8, evm.TU.contig_36659, evm.TU.supercontig_16.107, evm.TU.supercontig_121.12, evm.TU.supercontig_168.4, evm.TU.supercontig_81.96, evm.TU.supercontig_65.126, evm.TU.supercontig_112.69, evm.TU.supercontig_181.18, evm.TU.supercontig_1059.2, evm.TU.supercontig_5.287, evm.TU.supercontig_16.98, evm.TU.supercontig_22.53, evm.TU.supercontig_2104.1, evm.TU.supercontig_3.167, evm.TU.contig_48142, gevm.TU.contig_47064.1, evm.TU.supercontig_44.75, evm.TU.supercontig_109.44, evm.TU.supercontig_17.115, evm.TU.supercontig_60.48, evm.TU.supercontig_7.227, evm.TU.supercontig_6.257, evm.TU.supercontig_41.29,
evm.TU.supercontig_75.67, evm.TU.contig_40695, evm.TU.supercontig_1.18, evm.TU.supercontig_60.98, evm.TU.supercontig_3337.1, evm.TU.supercontig_119.25, evm.TU.supercontig_86.44, evm.TU.supercontig_28.77, evm.TU.supercontig_187.26, evm.TU.supercontig_78.75, evm.TU.supercontig_8.121, evm.TU.supercontig_12.123, evm.TU.supercontig_8.98, evm.TU.supercontig_17.106, evm.TU.supercontig_19.66, evm.TU.supercontig_15.101, evm.TU.supercontig_10.217, evm.TU.supercontig_35.29, evm.TU.supercontig_157.50, evm.TU.supercontig_13.299, evm.TU.supercontig_74.84, evm.TU.supercontig_34.50, evm.TU.supercontig_87.27, evm.TU.supercontig_18.129, evm.TU.contig_39829,
evm.TU.supercontig_36.175, gevm.TU.contig_24748.3, evm.TU.supercontig_5.38, evm.TU.supercontig_64.19

Regulon: evm.TU.supercontig_19.62 targets
